One subsystem of EMBL GEMs Streptomyces phaeochromogenes NRRL B 1248, a genome-scale metabolic model of Streptomyces phaeochromogenes NRRL B 1248: 9 reactions and 18 genes.
The model file names no subsystems; reactions are grouped by the subsystem or pathway that their identifiers have in BiGG, VMH, KEGG or MetaCyc, so a group may be only a fragment of its pathway.

1. Alanyl aminopeptidase (cys-gly), EC 3.4.13.18
   Cys-Gly + H2O -> L-Cysteine + Glycine  (cytosol)
   Genes: WP_055615930.1 or OG437_RS14950 [WP_055618699_1]

2. Cysteine Desulfhydrase, EC 4.4.1.8
   L-Cysteine + H2O -> Hydrogen sulfide + Ammonium + Pyruvate  (cytosol)
   Genes: WP_055610859.1 or WP_055617193.1

3. Cysteine synthase, EC 2.5.1.65
   O-Acetyl-L-serine + Hydrogen sulfide -> Acetate + L-Cysteine + H+  (cytosol)
   Genes: WP_055610420.1 or WP_055610878.1 or sbnA [WP_055611460_1] or WP_055616306.1 or WP_055617037.1

4. Sulfate adenyltransferase, EC 2.7.7.4
   ATP + GTP + H2O + Sulfate -> Adenosine 5'-phosphosulfate + GDP + Phosphate + Diphosphate  (cytosol)
   Genes: tuf [WP_055610510_1] or (WP_055616314.1 and OG437_RS38080 [WP_055616315_1])

5. Adenylyl-sulfate kinase, EC 2.7.1.25
   Adenosine 5'-phosphosulfate + ATP -> ADP + H+ + 3'-Phosphoadenylyl sulfate  (cytosol)
   Genes: cysC [WP_055616313_1] or (WP_055616314.1 and OG437_RS38080 [WP_055616315_1])

6. Phosphoadenylyl-sulfate reductase (thioredoxin), EC 1.8.4.8
   3'-Phosphoadenylyl sulfate + Reduced thioredoxin -> 2 H+ + Adenosine 3',5'-bisphosphate + Sulfite + Oxidized thioredoxin  (cytosol)
   Genes: trxA [WP_055611482_1] or WP_055616075.1 or OG437_RS38095 [WP_055616312_1]

7. 3',5'-bisphosphate nucleotidase, EC 3.1.3.7
   H2O + Adenosine 3',5'-bisphosphate -> AMP + Phosphate  (cytosol)

8. Serine O-acetyltransferase, EC 2.3.1.30
   Acetyl-CoA + L-Serine <-> O-Acetyl-L-serine + CoA  (cytosol)
   Genes: OG437_RS13265 [WP_055610947_1]

9. O-acetyl-L-serine sulfhydrylase, EC 2.5.1.47
   O-Acetyl-L-serine + Thiosulfate -> Acetate + S-Sulfo-L-cysteine  (cytosol)
   Genes: WP_055616711.1

Genes: cysC, WP_055616314.1, OG437_RS38080, WP_055615930.1, OG437_RS14950, WP_055610859.1, WP_055617193.1, WP_055610420.1, WP_055610878.1, sbnA, WP_055616306.1, WP_055617037.1, trxA, WP_055616075.1, OG437_RS38095, tuf, OG437_RS13265, WP_055616711.1

Subsystem: Cysteine Metabolism